A KEGG organism pathway
Organism: Yersinia enterocolitica FORC_002 (Prokaryotes > Bacteria > Enterobacteria > Yersinia)
Projected from a reference pathway through KEGG orthologs, so not all of it need apply to this organism.

Reactions
* L-Tyrosine => L-Tyrosyl-tRNA(Tyr). ATP + L-Tyrosine + tRNA(Tyr) <=> AMP + Diphosphate + L-Tyrosyl-tRNA(Tyr) (R02918, EC 6.1.1.1). Catalysed by tyrosyl-tRNA synthetase: FORC2_2162.
* L-Alanine => L-Alanyl-tRNA. ATP + L-Alanine + tRNA(Ala) <=> AMP + Diphosphate + L-Alanyl-tRNA (R03038, EC 6.1.1.7). Catalysed by alanyl-tRNA synthetase: FORC2_3238.
* L-Arginine => L-Arginyl-tRNA(Arg). ATP + L-Arginine + tRNA(Arg) <=> AMP + Diphosphate + L-Arginyl-tRNA(Arg) (R03646, EC 6.1.1.19). Catalysed by arginyl-tRNA synthetase: FORC2_1857.
* L-Asparagine => L-Asparaginyl-tRNA(Asn). ATP + L-Asparagine + tRNA(Asn) <=> AMP + Diphosphate + L-Asparaginyl-tRNA(Asn) (R03648, EC 6.1.1.22). Catalysed by asparaginyl-tRNA synthetase: FORC2_1591.
* L-Cysteine => L-Cysteinyl-tRNA(Cys). ATP + L-Cysteine + tRNA(Cys) <=> AMP + Diphosphate + L-Cysteinyl-tRNA(Cys) (R03650, EC 6.1.1.16). Catalysed by cysteinyl-tRNA synthetase: FORC2_3021.
* L-Glutamine => Glutaminyl-tRNA. ATP + L-Glutamine + tRNA(Gln) <=> AMP + Diphosphate + Glutaminyl-tRNA (R03652, EC 6.1.1.18). Catalysed by glutaminyl-tRNA synthetase: FORC2_2961.
* Glycine => Glycyl-tRNA(Gly). ATP + Glycine + tRNA(Gly) <=> AMP + Diphosphate + Glycyl-tRNA(Gly) (R03654, EC 6.1.1.14). Catalysed by glycyl-tRNA synthetase alpha chain: FORC2_0024; glycyl-tRNA synthetase beta chain: FORC2_0025.
* L-Histidine => L-Histidyl-tRNA(His). ATP + L-Histidine + tRNA(His) <=> AMP + Diphosphate + L-Histidyl-tRNA(His) (R03655, EC 6.1.1.21). Catalysed by histidyl-tRNA synthetase: FORC2_1088.
* L-Isoleucine => L-Isoleucyl-tRNA(Ile). ATP + L-Isoleucine + tRNA(Ile) <=> AMP + Diphosphate + L-Isoleucyl-tRNA(Ile) (R03656, EC 6.1.1.5). Catalysed by isoleucyl-tRNA synthetase: FORC2_3480.
* L-Leucine => L-Leucyl-tRNA. ATP + L-Leucine + tRNA(Leu) <=> AMP + Diphosphate + L-Leucyl-tRNA (R03657, EC 6.1.1.4). Catalysed by leucyl-tRNA synthetase: FORC2_2981.
* L-Lysine => L-Lysyl-tRNA. ATP + L-Lysine + tRNA(Lys) <=> AMP + Diphosphate + L-Lysyl-tRNA (R03658, EC 6.1.1.6). Catalysed by lysyl-tRNA synthetase, class II: FORC2_0760.
* L-Methionine => L-Methionyl-tRNA. ATP + L-Methionine + tRNA(Met) <=> AMP + Diphosphate + L-Methionyl-tRNA (R03659, EC 6.1.1.10). Catalysed by methionyl-tRNA synthetase: FORC2_2765.
* L-Methionyl-tRNA + 10-Formyltetrahydrofolate <=> Tetrahydrofolate + N-Formylmethionyl-tRNA (R03940, EC 2.1.2.9). Catalysed by methionyl-tRNA formyltransferase: FORC2_0303.
* L-Phenylalanine => L-Phenylalanyl-tRNA(Phe). ATP + L-Phenylalanine + tRNA(Phe) <=> AMP + Diphosphate + L-Phenylalanyl-tRNA(Phe) (R03660, EC 6.1.1.20). Catalysed by phenylalanyl-tRNA synthetase alpha chain: FORC2_2222; phenylalanyl-tRNA synthetase beta chain: FORC2_2221.
* L-Proline => L-Prolyl-tRNA(Pro). ATP + L-Proline + tRNA(Pro) <=> AMP + Diphosphate + L-Prolyl-tRNA(Pro) (R03661, EC 6.1.1.15). Catalysed by prolyl-tRNA synthetase: FORC2_0892.
* L-Serine => L-Seryl-tRNA(Ser). ATP + L-Serine + tRNA(Ser) <=> AMP + Diphosphate + L-Seryl-tRNA(Ser) (R03662, EC 6.1.1.11). Catalysed by seryl-tRNA synthetase: FORC2_1558.
* L-Threonine => L-Threonyl-tRNA(Thr). ATP + L-Threonine + tRNA(Thr) <=> AMP + Diphosphate + L-Threonyl-tRNA(Thr) (R03663, EC 6.1.1.3). Catalysed by threonyl-tRNA synthetase: FORC2_2226.
* L-Tryptophan => L-Tryptophanyl-tRNA(Trp). ATP + L-Tryptophan + tRNA(Trp) <=> AMP + Diphosphate + L-Tryptophanyl-tRNA(Trp) (R03664, EC 6.1.1.2). Catalysed by tryptophanyl-tRNA synthetase: FORC2_0225.
* L-Valine => L-Valyl-tRNA(Val). ATP + L-Valine + tRNA(Val) <=> AMP + Diphosphate + L-Valyl-tRNA(Val) (R03665, EC 6.1.1.9). Catalysed by valyl-tRNA synthetase: FORC2_3594.
* L-Aspartate => L-Aspartyl-tRNA(Asp). tRNA(Asp) + L-Aspartate + ATP <=> L-Aspartyl-tRNA(Asp) + Diphosphate + AMP (R05577, EC 6.1.1.12). Catalysed by aspartyl-tRNA synthetase: FORC2_1865.
* L-Glutamate => L-Glutamyl-tRNA(Glu). tRNA(Glu) + L-Glutamate + ATP <=> L-Glutamyl-tRNA(Glu) + Diphosphate + AMP (R05578, EC 6.1.1.17). Catalysed by glutamyl-tRNA synthetase: FORC2_1237.
* L-Serine => L-Seryl-tRNA(Sec). ATP + L-Serine + tRNA(Sec) <=> AMP + Diphosphate + L-Seryl-tRNA(Sec) (R08218, EC 6.1.1.11). Catalysed by seryl-tRNA synthetase: FORC2_1558.
* L-Seryl-tRNA(Sec) => L-Selenocysteinyl-tRNA(Sec). L-Seryl-tRNA(Sec) + Selenophosphoric acid <=> L-Selenocysteinyl-tRNA(Sec) + Orthophosphate (R08219, EC 2.9.1.1). Catalysed by L-seryl-tRNA(Ser) seleniumtransferase: FORC2_0044, FORC2_0428.

Other genes on the map
* FORC2_t012: tRNA-Ala [K14218]
* FORC2_t013: tRNA-Ala [K14218]
* FORC2_t048: tRNA-Ala [K14218]
* FORC2_t064: tRNA-Ala [K14218]
* FORC2_t077: tRNA-Ala [K14218]
* FORC2_t079: tRNA-Ala [K14218]
* FORC2_t018: tRNA-Arg [K14219]
* FORC2_t047: tRNA-Arg [K14219]
* FORC2_t050: tRNA-Arg [K14219]
* FORC2_t051: tRNA-Arg [K14219]
* FORC2_t052: tRNA-Arg [K14219]
* FORC2_t074: tRNA-Arg [K14219]
* FORC2_t034: tRNA-Asn [K14220]
* FORC2_t035: tRNA-Asn [K14220]
* FORC2_t036: tRNA-Asn [K14220]
* FORC2_t010: tRNA-Asp [K14221]
* FORC2_t011: tRNA-Asp [K14221]
* FORC2_t076: tRNA-Asp [K14221]
* FORC2_t031: tRNA-Cys [K14222]
* FORC2_t043: tRNA-Gln [K14223]
* FORC2_t044: tRNA-Gln [K14223]
* FORC2_t046: tRNA-Gln [K14223]
* FORC2_t002: tRNA-Glu [K14224]
* FORC2_t009: tRNA-Glu [K14224]
* FORC2_t070: tRNA-Glu [K14224]
* FORC2_t081: tRNA-Glu [K14224]
* FORC2_t005: tRNA-Gly [K14225]
* FORC2_t032: tRNA-Gly [K14225]
* FORC2_t059: tRNA-Gly [K14225]
* FORC2_t060: tRNA-Gly [K14225]
* FORC2_t061: tRNA-Gly [K14225]
* FORC2_t067: tRNA-Gly [K14225]
* FORC2_t073: tRNA-His [K14226]
* FORC2_t049: tRNA-Ile [K14227]
* FORC2_t065: tRNA-Ile [K14227]
* FORC2_t078: tRNA-Ile [K14227]
* FORC2_t080: tRNA-Ile [K14227]
* FORC2_t030: tRNA-Leu [K14228]
* FORC2_t042: tRNA-Leu [K14228]
* FORC2_t054: tRNA-Leu [K14228]
* FORC2_t055: tRNA-Leu [K14228]
* FORC2_t056: tRNA-Leu [K14228]
* FORC2_t058: tRNA-Leu [K14228]
* FORC2_t072: tRNA-Leu [K14228]
* FORC2_t017: tRNA-Lys [K14229]
* FORC2_t033: tRNA-Lys [K14229]
* FORC2_t037: tRNA-Lys [K14229]
* FORC2_t038: tRNA-Lys [K14229]
* FORC2_t039: tRNA-Lys [K14229]
* FORC2_t040: tRNA-Lys [K14229]
* FORC2_t003: tRNA-Met [K14230]
* FORC2_t006: tRNA-Met [K14230]
* FORC2_t007: tRNA-Met [K14230]
* FORC2_t008: tRNA-Met [K14230]
* FORC2_t041: tRNA-Met [K14230]
* FORC2_t045: tRNA-Met [K14230]
* FORC2_t057: tRNA-Met [K14230]
* FORC2_t004: tRNA-Phe [K14231]
* FORC2_t062: tRNA-Phe [K14231]
* FORC2_t001: tRNA-Pro [K14232]
* FORC2_t021: tRNA-Pro [K14232]
* FORC2_t071: tRNA-Pro [K14232]
* FORC2_t019: tRNA-Ser [K14233]
* FORC2_t022: tRNA-Ser [K14233]
* FORC2_t023: tRNA-Ser [K14233]
* FORC2_t024: tRNA-Ser [K14233]
* FORC2_t053: tRNA-Ser [K14233]
* FORC2_t020: tRNA-Thr [K14234]
* FORC2_t063: tRNA-Thr [K14234]
* FORC2_t066: tRNA-Thr [K14234]
* FORC2_t069: tRNA-Thr [K14234]
* FORC2_t075: tRNA-Trp [K14235]
* FORC2_t025: tRNA-Tyr [K14236]
* FORC2_t026: tRNA-Tyr [K14236]
* FORC2_t068: tRNA-Tyr [K14236]
* FORC2_t014: tRNA-Val [K14237]
* FORC2_t015: tRNA-Val [K14237]
* FORC2_t016: tRNA-Val [K14237]
* FORC2_t027: tRNA-Val [K14237]
* FORC2_t028: tRNA-Val [K14237]
* FORC2_t029: tRNA-Val [K14237]

Name of this pathway: Aminoacyl-tRNA biosynthesis - Yersinia enterocolitica FORC_002
KEGG pathway yef00970
Class: Genetic Information Processing > Translation
